EMBL GEMs Janibacter melonis CD11 4: Arginine and proline metabolism
Organism: Janibacter melonis CD11 4
26 reactions and 26 genes.
The model file names no subsystems; reactions are grouped by the subsystem or pathway that their identifiers have in BiGG, VMH, KEGG or MetaCyc, so a group may be only a fragment of its pathway.

reaction | equation | compartment | EC | gene rule | PMID
ACODA: Acetylornithine deacetylase | N2-Acetyl-L-ornithine + H2O => Acetate + Ornithine | cytosol | 3.5.1.16 | WP_068275357.1 | -
OCBT: Ornithine carbamoyltransferase | Carbamoyl phosphate + Ornithine <=> L-Citrulline + H+ + Phosphate | cytosol | 2.1.3.3 | WP_068274159.1 | -
ARGSS: Argininosuccinate synthase | L-Aspartate + ATP + L-Citrulline => AMP + N(omega)-(L-Arginino)succinate + H+ + Diphosphate | cytosol | 6.3.4.5 | argG [WP_068274080_1] | -
ARGSL: Argininosuccinate lyase | N(omega)-(L-Arginino)succinate <=> L-Arginine + Fumarate | cytosol | 4.3.2.1 | argG [WP_068274080_1] or WP_068274163.1 | -
ARGDC: Arginine decarboxylase | L-Arginine + H+ => Agmatine + CO2 | cytosol | 4.1.1.19 | WP_068275360.1 | -
ORNDC: Ornithine Decarboxylase | H+ + Ornithine => CO2 + Putrescine | cytosol | 4.1.1.17 | WP_068275360.1 | -
PTRCTA: Putrescine Transaminase | 2-Oxoglutarate + Putrescine => 4-Aminobutanal + L-Glutamate | cytosol | 2.6.1.82 | - | -
ABUTD: Aminobutyraldehyde dehydrogenase | 4-Aminobutanal + H2O + Nicotinamide adenine dinucleotide => 4-Aminobutanoate + 2 H+ + Nicotinamide adenine dinucleotide - reduced | cytosol | 1.2.1.3 | WP_068270948.1 or WP_068274736.1 | -
ABTA: 4-aminobutyrate transaminase | 4-Aminobutanoate + 2-Oxoglutarate => L-Glutamate + Succinic semialdehyde | cytosol | 2.6.1.19 | WP_068270548.1 or WP_068271684.1 or WP_083968178.1 | -
ACGS: N-acetylglutamate synthase | Acetyl-CoA + L-Glutamate => N-Acetyl-L-glutamate + Coenzyme A + H+ | cytosol | 2.3.1.1 | EEW87_RS15770 [WP_068273082_1] or WP_068274154.1 | -
ACGK: Acetylglutamate kinase | N-Acetyl-L-glutamate + ATP => N-Acetyl-L-glutamyl 5-phosphate + ADP | cytosol | 2.7.2.8 | argB [WP_068274434_1] | -
AGPR: N-acetyl-g-glutamyl-phosphate reductase | N-Acetyl-L-glutamate 5-semialdehyde + Nicotinamide adenine dinucleotide phosphate + Phosphate <=> N-Acetyl-L-glutamyl 5-phosphate + H+ + Nicotinamide adenine dinucleotide phosphate - reduced | cytosol | 1.2.1.38 | WP_068274428.1 | -
ACOTA: Acetylornithine transaminase | N2-Acetyl-L-ornithine + 2-Oxoglutarate <=> N-Acetyl-L-glutamate 5-semialdehyde + L-Glutamate | cytosol | 2.6.1.11 | WP_068274157.1 | -
NACODA: N-acetylornithine deacetylase | N-Acetyl-L-glutamate 5-semialdehyde + H2O => Acetate + L-Glutamate 5-semialdehyde | cytosol | - | WP_068275357.1 | -
G5SADs: L-glutamate 5-semialdehyde dehydratase (spontaneous) | L-Glutamate 5-semialdehyde => 1-Pyrroline-5-carboxylate + H+ + H2O | cytosol | - | none (spontaneous) | -
P5CD: 1-pyrroline-5-carboxylate dehydrogenase | 1-Pyrroline-5-carboxylate + 2 H2O + Nicotinamide adenine dinucleotide => L-Glutamate + H+ + Nicotinamide adenine dinucleotide - reduced | cytosol | 1.5.1.12 | WP_068271290.1 or WP_083968727.1 | -
GLU5K: Glutamate 5-kinase | ATP + L-Glutamate => ADP + L-Glutamate 5-phosphate | cytosol | 2.7.2.11 | WP_068276427.1 | -
G5SD: Glutamate-5-semialdehyde dehydrogenase | L-Glutamate 5-phosphate + H+ + Nicotinamide adenine dinucleotide phosphate - reduced => L-Glutamate 5-semialdehyde + Nicotinamide adenine dinucleotide phosphate + Phosphate | cytosol | 1.2.1.41 | WP_068274929.1 | -
G5SD2: Glutamate 5 semialdehyde dehydrogenase | L-Glutamate 5-phosphate + H+ + Nicotinamide adenine dinucleotide - reduced => L-Glutamate 5-semialdehyde + Nicotinamide adenine dinucleotide + Phosphate | cytosol | 1.2.1.41 | WP_068274929.1 | -
P5CR: Pyrroline-5-carboxylate reductase | 1-Pyrroline-5-carboxylate + 2 H+ + Nicotinamide adenine dinucleotide phosphate - reduced => Nicotinamide adenine dinucleotide phosphate + L-Proline | cytosol | 1.5.1.2 | WP_068273109.1 | -
PROD2: Proline dehydrogenase | Flavin adenine dinucleotide oxidized + L-Proline => 1-Pyrroline-5-carboxylate + Flavin adenine dinucleotide reduced + H+ | cytosol | 1.5.99.8 | WP_068271290.1 or WP_068273107.1 or WP_083968727.1 | -
P5CRx: Pyrroline-5-carboxylate reductase(nadh) | 1-Pyrroline-5-carboxylate + 2 H+ + Nicotinamide adenine dinucleotide - reduced => Nicotinamide adenine dinucleotide + L-Proline | cytosol | 1.5.99.8 | WP_068273109.1 | -
SSALx: Succinate-semialdehyde dehydrogenase (NAD) | H2O + Nicotinamide adenine dinucleotide + Succinic semialdehyde => 2 H+ + Nicotinamide adenine dinucleotide - reduced + Succinate | cytosol | 1.2.1.24 | WP_068274758.1 | -
SSALy: Succinate-semialdehyde dehydrogenase (NADP) | H2O + Nicotinamide adenine dinucleotide phosphate + Succinic semialdehyde => 2 H+ + Nicotinamide adenine dinucleotide phosphate - reduced + Succinate | cytosol | 1.2.1.79 | WP_068273298.1 or WP_068274758.1 | -
AMPTASEPG: Aminopeptidase (pro-gly) | H2O + L-Prolinylglycine => Glycine + L-Proline | cytosol | - | WP_068275191.1 | -
CBPS: Carbamoyl-phosphate synthase (glutamine-hydrolysing) | 2 ATP + L-Glutamine + H2O + Bicarbonate => 2 ADP + Carbamoyl phosphate + L-Glutamate + 2 H+ + Phosphate | cytosol | 6.3.5.5 | WP_068276198.1 or WP_068276201.1 | -